Organism: Streptomyces dysideae. Proteins placed by automatic annotation (unreviewed entries).

Sub-pathway: 4-amino-2-methyl-5-diphosphomethylpyrimidine from 5-amino-1-(5-phospho-D-ribosyl)imidazole
Step 2 of 3: hydroxymethylpyrimidine kinase (EC 2.7.1.49); phosphooxymethylpyrimidine kinase (EC 2.7.4.7). Genes: AQJ91_27925 (A0A101UW59)
  4-amino-5-hydroxymethyl-2-methylpyrimidine + ATP = 4-amino-2-methyl-5-(phosphooxymethyl)pyrimidine + ADP + H(+) [RHEA:23096]
  4-amino-2-methyl-5-(phosphooxymethyl)pyrimidine + ATP = 4-amino-2-methyl-5-(diphosphooxymethyl)pyrimidine + ADP [RHEA:19893]

Sub-pathway: thiamine phosphate from 4-amino-2-methyl-5-diphosphomethylpyrimidine and 4-methyl-5-(2-phosphoethyl)-thiazole
Step 1 of 1: thiamine phosphate synthase (EC 2.5.1.3). Genes: thiE (AQJ91_01210, A0A101V5P0)
  2-[(2R,5Z)-2-carboxy-4-methylthiazol-5(2H)-ylidene]ethyl phosphate + 4-amino-2-methyl-5-(diphosphooxymethyl)pyrimidine + 2 H(+) = thiamine phosphate + CO2 + diphosphate [RHEA:47844]
  2-(2-carboxy-4-methylthiazol-5-yl)ethyl phosphate + 4-amino-2-methyl-5-(diphosphooxymethyl)pyrimidine + 2 H(+) = thiamine phosphate + CO2 + diphosphate [RHEA:47848]
  4-methyl-5-(2-phosphooxyethyl)-thiazole + 4-amino-2-methyl-5-(diphosphooxymethyl)pyrimidine + H(+) = thiamine phosphate + diphosphate [RHEA:22328]

Sub-pathway: thiamine diphosphate from thiamine phosphate
Step 1 of 1: thiamine-phosphate kinase (EC 2.7.4.16). Genes: thiL (AQJ91_27930, A0A101UW31)
  thiamine phosphate + ATP = thiamine diphosphate + ADP [RHEA:15913]

Not placed at a step:
Member: glycine oxidase (EC 1.4.3.19). Genes: AQJ91_01190 (A0A117S2M2)
  glycine + O2 + H2O = glyoxylate + H2O2 + NH4(+) [RHEA:11532]
Member: phosphomethylpyrimidine synthase (EC 4.1.99.17). Genes: thiC (AQJ91_08615, A0A101V2P9)
  5-amino-1-(5-phospho-beta-D-ribosyl)imidazole + S-adenosyl-L-methionine = 4-amino-2-methyl-5-(phosphooxymethyl)pyrimidine + CO + 5'-deoxyadenosine + formate + L-methionine + 3 H(+) [RHEA:24840]
Member: thiazole synthase (EC 2.8.1.10). Genes: thiG (AQJ91_01180, A0A117S2X6)
  [ThiS sulfur-carrier protein]-C-terminal-Gly-aminoethanethioate + 2-iminoacetate + 1-deoxy-D-xylulose 5-phosphate = [ThiS sulfur-carrier protein]-C-terminal Gly-Gly + 2-[(2R,5Z)-2-carboxy-4-methylthiazol-5(2H)-ylidene]ethyl phosphate + 2 H2O + H(+) [RHEA:26297]

Pathway: thiamine diphosphate biosynthesis (cofactor biosynthesis) in Streptomyces dysideae.
